# Campylobacter coli PSU-32

Carbohydrate-active enzymes of this genome, by CAZy family (locus or protein name [GenBank protein]).
Taxonomy ID: 195
Lineage: cellular organisms; Bacteria; Pseudomonadati; Campylobacterota; Epsilonproteobacteria; Campylobacterales; Campylobacteraceae; Campylobacter
Glycoside Hydrolases (GH) in 3 proteins; GlycosylTransferases (GT) in 24 proteins; Carbohydrate Esterases (CE) in 1 proteins; Carbohydrate-Binding Modules (CBM) in 2 proteins

GH23
  ICN52_04760 [QNV36779.1]
GH23+CBM50
  ICN52_05605 [QNV35433.1]
GH73
  ICN52_01260 [QNV36199.1]
GT2
  ICN52_03265 [QNV36570.1]
  ICN52_01710 [QNV36285.1]
  ICN52_03235 [QNV36565.1]
  ICN52_03305 [QNV36578.1]
  ICN52_03190 [QNV36556.1]
  ICN52_03230 [QNV36564.1]
GT2+GT2
  ICN52_03270 [QNV36571.1]
GT4
  ICN52_03300 [QNV36577.1]
  ICN52_03320 (PglA) [QNV36581.1]
  ICN52_03310 [QNV36579.1]
GT9
  ICN52_03185 (WaaF) [QNV36555.1]
  ICN52_03280 (WaaC) [QNV36573.1]
GT19
  ICN52_07330 [QNV35750.1]
GT28
  ICN52_03780 (MurG) [QNV36665.1]
GT30
  ICN52_05375 (WaaA) [QNV35391.1]
GT32
  ICN52_03260 [QNV36569.1]
GT51
  ICN52_06180 [QNV35541.1]
  ICN52_07695 (PbpC) [QNV35818.1]
GT66
  ICN52_03315 [QNV36580.1]
GT107+GT107
  ICN52_01775 [QNV36296.1]
GT119
  ICN52_05930 [QNV35497.1]
  ICN52_03785 (FtsW) [QNV36666.1]
GTnc
  ICN52_02265 (PseG) [QNV36385.1]
  ICN52_01280 [QNV36203.1]
CE11
  ICN52_08080 [QNV35889.1]
CBM47
  ICN52_01715 [QNV36286.1]